Glyoxylate and dicarboxylate metabolism in Photobacterium leiognathi subsp mandapamensis svers11
Subsystem of AGORA2 Photobacterium leiognathi subsp mandapamensis svers11, a genome-scale metabolic model of Photobacterium leiognathi subsp mandapamensis svers11, version 2.01. It holds 8 reactions and 12 genes.
Reactions are grouped by the subsystem they have in other AGORA2 strains.

- (R)-3-hydroxybutanoyl-CoA(4-) + NADP+ <=> Acetoacetyl-CoA + H+ + NADPH in the cytoplasm. (R)-3-Hydroxybutanoyl-CoA:NADP+ oxidoreductase, encoded by Photobacterium_leiognathi_subsp_mandapamensis_svers11__.RAST.CDS.2971.
- Formate + NAD+ => CO2 + NADH in the cytoplasm. Formate Dehydrogenase (EC 1.2.1.2), encoded by Photobacterium_leiognathi_subsp_mandapamensis_svers11__.RAST.CDS.1823 or Photobacterium_leiognathi_subsp_mandapamensis_svers11__.RAST.CDS.1821 or Photobacterium_leiognathi_subsp_mandapamensis_svers11__.RAST.CDS.1820 or Photobacterium_leiognathi_subsp_mandapamensis_svers11__.RAST.CDS.1822 or Photobacterium_leiognathi_subsp_mandapamensis_svers11__.RAST.CDS.1008 or Photobacterium_leiognathi_subsp_mandapamensis_svers11__.RAST.CDS.1819 or Photobacterium_leiognathi_subsp_mandapamensis_svers11__.RAST.CDS.3781.
- CoA + H+ + L-malate <=> Acetyl-CoA + glyoxylate + H2O in the cytoplasm. Glyoxylate synthase, reversible (EC 2.3.3.9), encoded by Photobacterium_leiognathi_subsp_mandapamensis_svers11__.RAST.CDS.1781.
- glyoxylate + H+ + NADH => glycolate + NAD+ in the cytoplasm. Glycolate dehydrogenase (NAD) (EC 1.1.1.26), encoded by unknown gene and Photobacterium_leiognathi_subsp_mandapamensis_svers11__.RAST.CDS.3945.
- glyoxylate + H+ + NADPH => glycolate + NADP+ in the cytoplasm. Glycolate Dehydrogenase (NADP) (EC 1.1.1.79), encoded by unknown gene and Photobacterium_leiognathi_subsp_mandapamensis_svers11__.RAST.CDS.3945.
- 2-phosphonatoglycolate(3-) + H2O => glycolate + phosphate in the cytoplasm. Phosphoglycolate Phosphatase (EC 3.1.3.18), encoded by Photobacterium_leiognathi_subsp_mandapamensis_svers11__.RAST.CDS.2161.
- 2-Hydroxy-3-oxopropanoate + H+ + NADH => D-glycerate + NAD+ in the cytoplasm. tartronate semialdehyde reductase irreversible, encoded by Photobacterium_leiognathi_subsp_mandapamensis_svers11__.RAST.CDS.1111.
- 2-Hydroxy-3-oxopropanoate + H+ + NADPH <=> D-glycerate + NADP+ in the cytoplasm. tartronate semialdehyde reductase, NADP (EC 1.1.1.60), encoded by Photobacterium_leiognathi_subsp_mandapamensis_svers11__.RAST.CDS.1111.